A KEGG organism pathway
Organism: Thalassococcus sp. S3 (Prokaryotes > Bacteria > Alphaproteobacteria > Thalassococcus)
Derived from the reference map by orthology, which does not show that the pathway is active here.

[Reaction sequence 1]
(1) D-Fructose 6-phosphate => D-Glucosamine 6-phosphate. L-Glutamine + D-Fructose 6-phosphate <=> L-Glutamate + D-Glucosamine 6-phosphate (R00768, EC 2.6.1.16). Catalysed by glutamine---fructose-6-phosphate transaminase (isomerizing): glmS (CFI11_08825), CFI11_12600.
(2) D-Glucosamine 6-phosphate <=> alpha-D-Glucosamine 1-phosphate. alpha-D-Glucosamine 1-phosphate <=> D-Glucosamine 6-phosphate (R02060, EC 5.4.2.10). Catalysed by phosphoglucosamine mutase: CFI11_14280.
(3) alpha-D-Glucosamine 1-phosphate => N-Acetyl-alpha-D-glucosamine 1-phosphate. Acetyl-CoA + alpha-D-Glucosamine 1-phosphate <=> CoA + N-Acetyl-alpha-D-glucosamine 1-phosphate (R05332, EC 2.3.1.157). Catalysed by bifunctional UDP-N-acetylglucosamine pyrophosphorylase / glucosamine-1-phosphate N-acetyltransferase: glmU (CFI11_08830).
(4) N-Acetyl-alpha-D-glucosamine 1-phosphate => UDP-N-acetyl-alpha-D-glucosamine. UTP + N-Acetyl-alpha-D-glucosamine 1-phosphate <=> Diphosphate + UDP-N-acetyl-alpha-D-glucosamine (R00416, EC 2.7.7.23). Catalysed by bifunctional UDP-N-acetylglucosamine pyrophosphorylase / glucosamine-1-phosphate N-acetyltransferase: glmU.
(5) UDP-N-acetyl-alpha-D-glucosamine => UDP-N-acetyl-3-(1-carboxyvinyl)-D-glucosamine. Phosphoenolpyruvate + UDP-N-acetyl-alpha-D-glucosamine <=> UDP-N-acetyl-3-(1-carboxyvinyl)-D-glucosamine + Orthophosphate (R00660, EC 2.5.1.7). Catalysed by UDP-N-acetylglucosamine 1-carboxyvinyltransferase: murA (CFI11_18575).
(6) UDP-N-acetyl-3-(1-carboxyvinyl)-D-glucosamine => UDP-N-acetylmuramate. UDP-N-acetylmuramate + NAD+ <=> UDP-N-acetyl-3-(1-carboxyvinyl)-D-glucosamine + NADH + H+ (R03191, EC 1.3.1.98). Catalysed by UDP-N-acetylmuramate dehydrogenase: CFI11_08485. Alternatively: UDP-N-acetylmuramate + NADP+ <=> UDP-N-acetyl-3-(1-carboxyvinyl)-D-glucosamine + NADPH + H+ (R03192, EC 1.3.1.98). Catalysed by UDP-N-acetylmuramate dehydrogenase: CFI11_08485.

[Reaction sequence 2]
(1) alpha-D-Glucose => alpha-D-Glucose 6-phosphate. ATP + alpha-D-Glucose <=> ADP + alpha-D-Glucose 6-phosphate (R01786, EC 2.7.1.2). Catalysed by glucokinase: CFI11_01270.
(2) alpha-D-Glucose 6-phosphate <=> D-Glucose 1-phosphate. D-Glucose 1-phosphate <=> alpha-D-Glucose 6-phosphate (R00959, EC 5.4.2.2). Catalysed by phosphomannomutase / phosphoglucomutase: CFI11_07000.
(3) D-Glucose 1-phosphate <=> UDP-glucose. UTP + D-Glucose 1-phosphate <=> Diphosphate + UDP-glucose (R00289, EC 2.7.7.9). Catalysed by UTP--glucose-1-phosphate uridylyltransferase: galU (CFI11_23135).

[Reaction sequence 3]
(1) D-Fructose 6-phosphate <=> D-Mannose 6-phosphate. D-Mannose 6-phosphate <=> D-Fructose 6-phosphate (R00772, EC 5.3.1.8). Catalysed by mannose-1-phosphate guanylyltransferase / mannose-6-phosphate isomerase: CFI11_06505, CFI11_23935.
(2) D-Mannose 6-phosphate <=> D-Mannose 1-phosphate (R01818, EC 5.4.2.8). Catalysed by phosphomannomutase / phosphoglucomutase: CFI11_07000.
(3) D-Mannose 1-phosphate <=> GDP-mannose. GTP + D-Mannose 1-phosphate <=> Diphosphate + GDP-mannose (R00885, EC 2.7.7.13). Catalysed by mannose-1-phosphate guanylyltransferase / mannose-6-phosphate isomerase: CFI11_06505, CFI11_23935.

[Reaction sequence 4]
(1) UDP-glucose => UDP-glucuronate. UDP-glucose + H2O + 2 NAD+ <=> UDP-glucuronate + 2 NADH + 2 H+ (R00286, EC 1.1.1.22). Catalysed by UDPglucose 6-dehydrogenase: CFI11_24110.
(2) UDP-glucuronate <=> UDP-D-galacturonate (R01385, EC 5.1.3.6). Catalysed by UDP-glucuronate 4-epimerase: CFI11_23690.

[Reaction sequence 5]
(1) UDP-glucose <=> UDP-alpha-D-galactose (R00291, EC 5.1.3.2). Catalysed by UDP-glucose 4-epimerase: galE (CFI11_23130).
(2) UDP-alpha-D-galactose <=> UDP-alpha-D-galactofuranose (R00505, EC 5.4.99.9). Catalysed by UDP-galactopyranose mutase: glf (CFI11_23950).

[Reaction sequence 6 (genes listed for only part of it)]
(1) 1,6-Anhydro-N-acetyl-beta-muramate => N-Acetylmuramic acid 6-phosphate. ATP + 1,6-Anhydro-N-acetyl-beta-muramate + H2O <=> ADP + N-Acetylmuramic acid 6-phosphate (R12755, EC 2.7.1.170). Catalysed by anhydro-N-acetylmuramic acid kinase: CFI11_10250.
(2) N-Acetylmuramic acid 6-phosphate => N-Acetylmuramate. Reaction R11785. No gene is listed for this step.
(3) N-Acetylmuramate => N-Acetylmuramic acid alpha-1-phosphate. N-Acetylmuramate + ATP <=> N-Acetylmuramic acid alpha-1-phosphate + ADP (R11024, EC 2.7.1.221). Catalysed by N-acetylmuramate 1-kinase: CFI11_00095.
(4) N-Acetylmuramic acid alpha-1-phosphate => UDP-N-acetylmuramate. N-Acetylmuramic acid alpha-1-phosphate + UTP <=> UDP-N-acetylmuramate + Diphosphate (R11025, EC 2.7.7.99). Catalysed by N-acetyl-alpha-D-muramate 1-phosphate uridylyltransferase: CFI11_00090.

[Further reactions]
N-Acetyl-D-glucosamine => N-Acetyl-alpha-D-glucosamine 1-phosphate. N-Acetyl-D-glucosamine + ATP <=> N-Acetyl-alpha-D-glucosamine 1-phosphate + ADP (R08968, EC 2.7.1.162, 2.7.1.-). Catalysed by N-acetylmuramate 1-kinase: CFI11_00095.
Chitobiose => N-Acetyl-D-glucosamine. Chitobiose + H2O <=> 2 N-Acetyl-D-glucosamine (R00022, EC 3.2.1.52). Catalysed by beta-N-acetylhexosaminidase: CFI11_10140.
alpha-D-Glucose 6-phosphate <=> beta-D-Fructose 6-phosphate (R02740, EC 5.3.1.9). Catalysed by glucose-6-phosphate isomerase: CFI11_11200.
alpha-D-Glucose 6-phosphate <=> D-Fructose 6-phosphate (R13199, EC 5.3.1.9). Catalysed by glucose-6-phosphate isomerase: CFI11_11200.
D-Glucose 1-phosphate <=> CDP-glucose. CTP + D-Glucose 1-phosphate <=> Diphosphate + CDP-glucose (R00956, EC 2.7.7.33). Catalysed by glucose-1-phosphate cytidylyltransferase: rfbF (CFI11_01060).
D-Glucose 1-phosphate => dTDP-glucose. dTTP + D-Glucose 1-phosphate <=> Diphosphate + dTDP-glucose (R02328, EC 2.7.7.24). Catalysed by glucose-1-phosphate thymidylyltransferase: rfbA (CFI11_24040).
UDP-L-arabinose <=> UDP-L-arabinofuranose (R09009, EC 5.4.99.9). Catalysed by UDP-galactopyranose mutase: glf.
D-Mannose => D-Mannose 6-phosphate. Protein N(pi)-phospho-L-histidine + D-Mannose <=> Protein histidine + D-Mannose 6-phosphate (R02630, EC 2.7.1.191). Catalysed by mannose PTS system EIIA component: CFI11_02220.
GDP-mannose => GDP-D-mannuronate. GDP-mannose + H2O + 2 NAD+ <=> GDP-D-mannuronate + 2 NADH + 2 H+ (R00880, EC 1.1.1.132). Catalysed by GDP-mannose 6-dehydrogenase: CFI11_06320, CFI11_06490.
D-Fructose => D-Fructose 6-phosphate. ATP + D-Fructose <=> ADP + D-Fructose 6-phosphate (R00760, EC 2.7.1.4). Catalysed by fructokinase: CFI11_14980.

This pathway is Amino sugar and nucleotide sugar metabolism - Thalassococcus sp. S3.
KEGG pathway thaa00520
Class: Metabolism > Glycan biosynthesis and metabolism

[Modules complete in this genome]
UDP-Glc biosynthesis, Glc => UDP-Glc (M00549)
UDP-GlcNAc biosynthesis, prokaryotes, Fru-6P => UDP-GlcNAc (M00909)
UDP-MurNAc biosynthesis, Fru-6P => UDP-MurNAc (M00995)
UDP-GlcA/GalA biosynthesis, UDP-Glc => UDP-GlcA => UDP-GalA (M00999)
UDP-Galf biosynthesis, UDP-Glc => UDP-Galf (M01004)
GDP-Man biosynthesis, Fru-6P => GDP-Man (M01000)
